Organism: Legionella adelaidensis. Proteins placed by automatic annotation (unreviewed entries).

Sub-pathway: pyridoxine 5'-phosphate from D-erythrose 4-phosphate
Step 3 of 5: phosphoserine transaminase (EC 2.6.1.52). Genes: serC (Lade_0865, A0A0W0R534)
  4-(phosphooxy)-L-threonine + 2-oxoglutarate = (R)-3-hydroxy-2-oxo-4-phosphooxybutanoate + L-glutamate [RHEA:16573]
  O-phospho-L-serine + 2-oxoglutarate = 3-phosphooxypyruvate + L-glutamate [RHEA:14329]
Step 4 of 5: 4-hydroxythreonine-4-phosphate dehydrogenase (EC 1.1.1.262). Genes: pdxA (Lade_2193, A0A0W0R1D3)
  4-(phosphooxy)-L-threonine + NAD(+) = 3-amino-2-oxopropyl phosphate + CO2 + NADH [RHEA:32275]
Step 5 of 5: pyridoxine 5'-phosphate synthase (EC 2.6.99.2). Genes: pdxJ (Lade_1657, A0A0W0R1K2)
  3-amino-2-oxopropyl phosphate + 1-deoxy-D-xylulose 5-phosphate = pyridoxine 5'-phosphate + phosphate + 2 H2O + H(+) [RHEA:15265]

Pathway: pyridoxine 5'-phosphate biosynthesis (cofactor biosynthesis) in Legionella adelaidensis.
